Tryptophan metabolism - Corynebacterium incognitum
KEGG pathway cik00380
Organism: Corynebacterium incognitum (Prokaryotes > Bacteria > Actinomycetota > Corynebacterium)
Projected from a reference pathway through KEGG orthologs, so not all of it need apply to this organism.
Only part of this genome's gene assignments is listed here.
Class: Metabolism > Amino acid metabolism

[Reactions]
  2-Oxoadipate => Glutaryl-CoA. 2-Oxoadipate + CoA + NAD+ <=> Glutaryl-CoA + CO2 + NADH + H+ (R01933, EC 1.2.1.-). Catalysed by dihydrolipoyl dehydrogenase: lpdA (H0194_06810).
  Crotonoyl-CoA => (S)-3-Hydroxybutanoyl-CoA. (S)-3-Hydroxybutanoyl-CoA <=> Crotonoyl-CoA + H2O (R03026, EC 4.2.1.17). Catalysed by enoyl-CoA hydratase: H0194_09300.
